Fatty acid biosynthesis in Geopseudomonas guangdongensis

Class: Lipid metabolism. Proteins placed by automatic annotation (unreviewed entries).

Member: enoyl-[acyl-carrier-protein] reductase (NADH) (EC 1.3.1.9). Genes: SAMN05216580_1383 (A0A1H2FTU0), SAMN05216580_2928 (A0A1H2IEK3)
  a 2,3-saturated acyl-[ACP] + NAD(+) = a (2E)-enoyl-[ACP] + NADH + H(+) [RHEA:10240]
Member: 3-hydroxyacyl-[acyl-carrier-protein] dehydratase (EC 4.2.1.59); trans-2-decenoyl-[acyl-carrier-protein] isomerase (EC 5.3.3.14). Genes: fabA (SAMN05216580_2431, A0A1H2HPG9)
  a (3R)-hydroxyacyl-[ACP] = a (2E)-enoyl-[ACP] + H2O [RHEA:13097]
  (3R)-hydroxydecanoyl-[ACP] = (2E)-decenoyl-[ACP] + H2O [RHEA:41860]
  (2E)-decenoyl-[ACP] = (3Z)-decenoyl-[ACP] [RHEA:23568]
Member: 3-oxoacyl-[acyl-carrier-protein] reductase (EC 1.1.1.100). Genes: SAMN05216580_2102 (A0A1H2H2X5)
  a (3R)-hydroxyacyl-[ACP] + NADP(+) = a 3-oxoacyl-[ACP] + NADPH + H(+) [RHEA:17397]
Member: beta-ketoacyl-[acyl-carrier-protein] synthase I (EC 2.3.1.41). Genes: SAMN05216580_2430 (A0A1H2HNV9)
  a fatty acyl-[ACP] + malonyl-[ACP] + H(+) = a 3-oxoacyl-[ACP] + holo-[ACP] + CO2 [RHEA:22836]
  (3Z)-decenoyl-[ACP] + malonyl-[ACP] + H(+) = 3-oxo-(5Z)-dodecenoyl-[ACP] + holo-[ACP] + CO2 [RHEA:54940]
Member: beta-ketoacyl-[acyl-carrier-protein] synthase I (EC 2.3.1.41); beta-ketoacyl-[acyl-carrier-protein] synthase II (EC 2.3.1.179). Genes: SAMN05216580_2104 (A0A1H2H321)
  a fatty acyl-[ACP] + malonyl-[ACP] + H(+) = a 3-oxoacyl-[ACP] + holo-[ACP] + CO2 [RHEA:22836]
  (9Z)-hexadecenoyl-[ACP] + malonyl-[ACP] + H(+) = 3-oxo-(11Z)-octadecenoyl-[ACP] + holo-[ACP] + CO2 [RHEA:55040]
Other members. Genes: SAMN05216580_1417 (A0A1H2FUY4), SAMN05216580_1612 (A0A1H2G676), SAMN05216580_1615 (A0A1H2G6J8), acpP (SAMN05216580_1627, A0A1H2G757), acpP (SAMN05216580_2103, A0A1H2H2T0)
